St3gal2
Organism: Mus musculus (translated from human by orthology)
Evidence: text mining, prediction, high-throughput screens or automatic expansion of pathway diagrams; not curated as such by hand
Identifier: Q11204
Protein name: CMP-N-acetylneuraminate-beta-galactosamide-alpha-2,3-sialyltransferase 2

Text-mined or predicted regulation:
- Transcription factors without a cited paper, each regulates transcription of St3gal2: Atf1, Atf7, Bach1, Cebpd, Crem, E2f5, Ebf1, Elf1, Fli1, Foxk2, Gm28047, Irf4, Irf9, Junb, Klf1, Myb, Mynn, Ncoa1, Neurod1, Nfe2, Nfe2l2, Nfya, Nr2f2, Nr4a1, Pax5, Pbx2, Rbpj, Relb, Rxra, Smad1, Smad4, Smad5, Srebf2, Srf, Tcf7, Terf1, Tfap4, Thap11, Twist1, Yy1, Zbtb7a, Zfp384, Zfp644, Znf24, Znf639, Znf740 [ReMap, DoRothEA confidence D]; Cebpa, Ctcf, Esr1, Fos, Foxa1, Gata2, Gata3, Hnf4a, Mitf, Runx1, Sox2, Tfap2c, Vdr, Znf263 [PAZAR, DoRothEA confidence D]; Creb3, Lyl1, Maz, Tcf3, Tead2, Zeb2 [ARACNe-GTEx, ReMap, DoRothEA confidence C]; Egr1, Stat1 [PAZAR, ReMap, DoRothEA confidence B]; Ets1 [ENCODE-proximal, PAZAR, ReMap, DoRothEA confidence B]; Rela [HOCOMOCO, ReMap, DoRothEA confidence C]; Six5 [ENCODE-proximal]; Spi1 [ENCODE-proximal, PAZAR, DoRothEA confidence D]